# Solute transport > channels > anion channel (SLAC)

Organism: Musa acuminata
Source: MapMan bin assignment (PLAZA 5.0)

Genes assigned to this bin (14):
Ma09_g05270 Ma05_g06600 Ma05_g22590 Ma09_g22530 Ma07_g17890 Ma06_g09250 Ma06_g33580 Ma07_g14190 Ma11_g02970 Ma08_g11810 Ma11_g19950 Ma01_g17070 Ma04_g15650 Ma10_g15410

Identifier: 24.3.10
Parent bin: Solute transport > channels
